# Pentose phosphate pathway - Streptomyces kordofanensis
KEGG pathway skor00030
Organism: Streptomyces kordofanensis (Prokaryotes > Bacteria > Actinomycetota > Streptomyces)
Derived from the reference map by orthology, which does not show that the pathway is active here.
Only part of this genome's gene assignments is listed here.
Class: Metabolism > Carbohydrate metabolism

The pentose phosphate pathway is a process of glucose turnover that produces NADPH as reducing equivalents and pentoses as essential parts of nucleotides. There are two different phases in the pathway. One is irreversible oxidative phase in which glucose-6P is converted to ribulose-5P by oxidative decarboxylation, and NADPH is generated. The other is reversible non-oxidative phase in which phosphorylated sugars are interconverted to generate xylulose-5P, ribulose-5P, and ribose-5P. Phosphoribosyl pyrophosphate (PRPP) formed from ribose-5P is an activated compound used in the biosynthesis of histidine and purine/pyrimidine nucleotides. This pathway map also shows the Entner-Doudoroff pathway where 6-P-gluconate is dehydrated and then cleaved into pyruvate and glyceraldehyde-3P.

## Reactions
  beta-D-Glucose 6-phosphate => D-Glucono-1,5-lactone 6-phosphate. beta-D-Glucose 6-phosphate + NADP+ <=> D-Glucono-1,5-lactone 6-phosphate + NADPH + H+ (R02736, EC 1.1.1.363, 1.1.1.49). Catalysed by glucose-6-phosphate 1-dehydrogenase: zwf (LUW75_19515).
  beta-D-Glucose 6-phosphate => D-Glucono-1,5-lactone 6-phosphate. beta-D-Glucose 6-phosphate + NAD+ <=> D-Glucono-1,5-lactone 6-phosphate + NADH + H+ (R10907, EC 1.1.1.363). Catalysed by glucose-6-phosphate 1-dehydrogenase: zwf.
  D-Fructose 1,6-bisphosphate => D-Fructose 6-phosphate. D-Fructose 1,6-bisphosphate + H2O <=> D-Fructose 6-phosphate + Orthophosphate (R00762, EC 3.1.3.11). Catalysed by fructose-1,6-bisphosphatase II: glpX (LUW75_07195).
